One subsystem of mmsyn_V5_bmb_sw_exnh3_12 (SystemsBioinformatics/ecmtool), a genome-scale metabolic model of synthetic bacterium JCVI-Syn3A: 31 reactions and 15 genes.
The model file names no subsystems; reactions are grouped by the subsystem or pathway that their identifiers have in BiGG, VMH, KEGG or MetaCyc, so a group may be only a fragment of its pathway.

1. Purine-nucleoside phosphorylase (Adenosine), EC 2.4.2.1
   Adenosine + Phosphate -> Adenine + D-ribose 1-phosphate  (cytosol)
   Genes: MMSYN1_0747

2. Adenine phosphoribosyltransferase, EC 2.4.2.7, 2.4.2.8
   Adenine + 5-Phospho-alpha-D-ribose 1-diphosphate -> AMP + Diphosphate  (cytosol)
   Genes: MMSYN1_0413

3. Purine-nucleoside phosphorylase (Deoxyadenosine), EC 2.4.2.1
   Deoxyadenosine + Phosphate <-> 2-Deoxy-D-ribose 1-phosphate + Adenine  (cytosol)
   Genes: MMSYN1_0747

4. Purine-nucleoside phosphorylase (Deoxyguanosine), EC 2.4.2.1, 2.4.2.4
   Deoxyguanosine + Phosphate <-> 2-Deoxy-D-ribose 1-phosphate + Guanine  (cytosol)
   Genes: MMSYN1_0747

5. Guanine phosphoribosyltransferase, EC 2.4.2.22, 2.4.2.7, 2.4.2.8
   Guanine + 5-Phospho-alpha-D-ribose 1-diphosphate -> GMP + Diphosphate  (cytosol)
   Genes: MMSYN1_0216

6. Guanylate kinase (GMP:ATP), EC 2.7.4.8
   ATP + GMP -> ADP + GDP  (cytosol)
   Genes: MMSYN1_0203

7. 5'-nucleotidase (GMP), EC 3.1.3.5
   GMP + H2O -> Guanosine + Phosphate  (cytosol)

8. Purine-nucleoside phosphorylase (Guanosine), EC 2.4.2.1, 2.4.2.15
   Guanosine + Phosphate -> Guanine + D-ribose 1-phosphate  (cytosol)
   Genes: MMSYN1_0747

9. Adenylate kinase, EC 2.7.4.3
   AMP + ATP -> 2 ADP  (cytosol)
   Genes: MMSYN1_0651

10. Ribonucleoside-diphosphate reductase (ADP), EC 1.17.4.1
   ADP + Reduced thioredoxin -> DADP + H2O + Oxidized thioredoxin  (cytosol)
   Genes: MMSYN1_0771 and MMSYN1_0772 and MMSYN1_0773

11. Deoxyadenylate kinase, EC 2.7.4.11, 2.7.4.13, 2.7.4.3
   ATP + DAMP -> ADP + DADP  (cytosol)
   Genes: MMSYN1_0651

12. Ribonucleoside-diphosphate reductase (GDP), EC 1.17.4.1
   GDP + Reduced thioredoxin -> DGDP + H2O + Oxidized thioredoxin  (cytosol)
   Genes: MMSYN1_0771 and MMSYN1_0772 and MMSYN1_0773

13. Deoxyguanylate kinase (dGMP:ATP), EC 2.7.4.12, 2.7.4.13, 2.7.4.8
   ATP + DGMP <-> ADP + DGDP  (cytosol)
   Genes: MMSYN1_0203

14. RE2954
   DGDP + H+ + Phosphoenolpyruvate -> DGTP + Pyruvate  (cytosol)
   Genes: MMSYN1_0221

15. Pyruvate kinase(3), EC 2.7.1.40
   GDP + H+ + Phosphoenolpyruvate -> GTP + Pyruvate  (cytosol)
   Genes: MMSYN1_0221

16. Uracil phosphoribosyltransferase, EC 2.4.2.9
   5-Phospho-alpha-D-ribose 1-diphosphate + Uracil -> Diphosphate + UMP  (cytosol)
   Genes: MMSYN1_0798

17. UMP kinase, EC 2.7.4.14, 2.7.4.22, 2.7.4.4
   ATP + UMP -> ADP + UDP  (cytosol)
   Genes: MMSYN1_0537

18. Pyruvate kinase(2), EC 2.7.1.40
   H+ + Phosphoenolpyruvate + UDP -> Pyruvate + UTP  (cytosol)
   Genes: MMSYN1_0221

19. Ribonucleoside-diphosphate reductase (UDP), EC 1.17.4.1
   Reduced thioredoxin + UDP -> DUDP + H2O + Oxidized thioredoxin  (cytosol)
   Genes: MMSYN1_0771 and MMSYN1_0772 and MMSYN1_0773

20. Cytidylate kinase (CMP), EC 2.7.4.14, 2.7.4.25
   ATP + CMP -> ADP + CDP  (cytosol)
   Genes: MMSYN1_0347

21. Pyruvate kinase(4), EC 2.7.1.40
   CDP + H+ + Phosphoenolpyruvate -> CTP + Pyruvate  (cytosol)
   Genes: MMSYN1_0221

22. Ribonucleoside-diphosphate reductase (CDP), EC 1.17.4.1
   CDP + Reduced thioredoxin -> DCDP + H2O + Oxidized thioredoxin  (cytosol)
   Genes: MMSYN1_0771 and MMSYN1_0772 and MMSYN1_0773

23. Cytidylate kinase (dCMP), EC 2.7.4.13, 2.7.4.14, 2.7.4.25
   ATP + DCMP -> ADP + DCDP  (cytosol)
   Genes: MMSYN1_0347

24. DUTP diphosphatase, EC 3.6.1.-, 3.6.1.23, 3.6.1.9
   DUTP + H2O -> DUMP + H+ + Diphosphate  (cytosol)
   Genes: MMSYN1_0447

25. 5'-nucleotidase (dUMP), EC 3.1.3.5, 3.1.3.89
   DUMP + H2O -> Deoxyuridine + Phosphate  (cytosol)

26. Deoxyuridine kinase (ATP:Deoxyuridine), EC 2.7.1.145, 2.7.1.21
   ATP + Deoxyuridine -> ADP + DUMP + H+  (cytosol)
   Genes: MMSYN1_0140

27. 5'-nucleotidase (dGMP), EC 3.1.3.5, 3.1.3.89
   DGMP + H2O -> Deoxyguanosine + Phosphate  (cytosol)

28. 5'-nucleotidase (dAMP), EC 3.1.3.5, 3.1.3.89
   DAMP + H2O -> Deoxyadenosine + Phosphate  (cytosol)

29. Nicotinate-nucleotide adenylyltransferase, EC 2.7.7.1, 2.7.7.18
   ATP + H+ + Nicotinate D-ribonucleotide -> Deamino-NAD+ + Diphosphate  (cytosol)
   Genes: MMSYN1_0380

30. Thymidine kinase (ATP:thymidine), EC 2.7.1.145, 2.7.1.21
   ATP + Thymidine -> ADP + DTMP + H+  (cytosol)
   Genes: MMSYN1_0140

31. 5'-nucleotidase (dTMP), EC 3.1.3.35, 3.1.3.5, 3.1.3.89
   DTMP + H2O -> Phosphate + Thymidine  (cytosol)

Subsystem: Nucleotide Salvage Pathway